MapMan bin: External stimuli response > symbiont > symbiosis signalling pathway
Species: Aegilops tauschii
Database: MapMan bin assignment (PLAZA 5.0)
Identifier: 26.10.1
Parent bin: External stimuli response > symbiont
Child terms with annotated genes: External stimuli response > symbiont > symbiosis signalling pathway > LysM receptor kinase (NFR1/LYK3) (2); External stimuli response > symbiont > symbiosis signalling pathway > symbiosis factor (VAPYRIN) (1); External stimuli response > symbiont > symbiosis signalling pathway > infection-specific kinase (RINRK) (2); External stimuli response > symbiont > symbiosis signalling pathway > LysM receptor kinase (NFR5/NFP) (1); External stimuli response > symbiont > symbiosis signalling pathway > calcium cation channel (DMI1/Pollux/Castor) (3); External stimuli response > symbiont > symbiosis signalling pathway > CCaMK-IPD3 kinase complex (1); External stimuli response > symbiont > symbiosis signalling pathway > NSP1-NSP2 nodulation initiation complex (2); External stimuli response > symbiont > symbiosis signalling pathway > transcription factor (ERN1) (3); External stimuli response > symbiont > symbiosis signalling pathway > transcription factor (NIN) (6)

External stimuli response > symbiont > symbiosis signalling pathway > LysM receptor kinase (NFR1/LYK3) (2):
AET6Gv20427000 AET6Gv20427400

External stimuli response > symbiont > symbiosis signalling pathway > symbiosis factor (VAPYRIN) (1):
- AET4Gv20021700

External stimuli response > symbiont > symbiosis signalling pathway > infection-specific kinase (RINRK) (2):
- AET3Gv20611400
- AET5Gv20486300

External stimuli response > symbiont > symbiosis signalling pathway > LysM receptor kinase (NFR5/NFP) (1):
AET4Gv20595800

External stimuli response > symbiont > symbiosis signalling pathway > calcium cation channel (DMI1/Pollux/Castor) (3):
AET1Gv20327000, AET3Gv20849400, AET5Gv21177100

External stimuli response > symbiont > symbiosis signalling pathway > CCaMK-IPD3 kinase complex (1):
AET7Gv20106200

External stimuli response > symbiont > symbiosis signalling pathway > NSP1-NSP2 nodulation initiation complex (2):
- AET2Gv21014700
- AET4Gv20549000

External stimuli response > symbiont > symbiosis signalling pathway > transcription factor (ERN1) (3):
- AET2Gv20407300
- AET6Gv20954100
- AET5Gv20203400

External stimuli response > symbiont > symbiosis signalling pathway > transcription factor (NIN) (6):
AET3Gv20363200, AET2Gv20791400, AET5Gv20805500, AET4Gv20770700, AET4Gv20175000, AET5Gv21122100
